UMP biosynthesis via de novo pathway in Falco tinnunculus

Class: Pyrimidine metabolism. Proteins placed by automatic annotation (unreviewed entries).

Sub-pathway: orotate from (S)-dihydroorotate (quinone route)
Step 1 of 1: dihydroorotate dehydrogenase (quinone) (EC 1.3.5.2). Genes: ENSFTIG00000005568.1 (A0A8C4U8Z0)
  (S)-dihydroorotate + a quinone = orotate + a quinol [RHEA:30187]

Sub-pathway: UMP from orotate
Step 2 of 2: orotidine-5'-phosphate decarboxylase (EC 4.1.1.23); orotate phosphoribosyltransferase (EC 2.4.2.10). Genes: ENSFTIG00000001616.1 (A0A8C4TTQ2)
  orotidine 5'-phosphate + H(+) = UMP + CO2 [RHEA:11596]
  orotidine 5'-phosphate + diphosphate = orotate + 5-phospho-alpha-D-ribose 1-diphosphate [RHEA:10380]
